A KEGG organism pathway
Organism: Bacteroides intestinalis (Prokaryotes > Bacteria > Bacteroidota > Bacteroides)
Derived from the reference map by orthology, which does not show that the pathway is active here.

Reaction sequence 1:
Step 1: D-Glucose 1-phosphate => dTDP-glucose. dTTP + D-Glucose 1-phosphate <=> Diphosphate + dTDP-glucose (R02328, EC 2.7.7.24). Catalysed by glucose-1-phosphate thymidylyltransferase: rfbA (DXK01_021940).
Step 2: dTDP-glucose => dTDP-4-oxo-6-deoxy-D-glucose. dTDP-glucose <=> dTDP-4-oxo-6-deoxy-D-glucose + H2O (R06513, EC 4.2.1.46). Catalysed by dTDP-glucose 4,6-dehydratase: rfbB (DXK01_021935).
Step 3: dTDP-4-oxo-6-deoxy-D-glucose <=> dTDP-4-dehydro-beta-L-rhamnose (R06514, EC 5.1.3.13). Catalysed by dTDP-4-dehydrorhamnose 3,5-epimerase: rfbC (DXK01_016110).
Step 4: dTDP-4-dehydro-beta-L-rhamnose => dTDP-L-rhamnose. dTDP-L-rhamnose + NADP+ <=> dTDP-4-dehydro-beta-L-rhamnose + NADPH + H+ (R02777, EC 1.1.1.133). Catalysed by dTDP-4-dehydrorhamnose reductase: DXK01_016855, rfbD (DXK01_021180).

Further reactions:
- D-Glucose 1-phosphate <=> D-Glucose 6-phosphate (R08639, EC 5.4.2.2). Catalysed by phosphoglucomutase: DXK01_014640.
- D-Glucose 6-phosphate <=> 1D-myo-Inositol 3-phosphate (R07324, EC 5.5.1.4). Catalysed by myo-inositol-1-phosphate synthase: DXK01_019940.
- 1D-myo-Inositol 3-phosphate => myo-Inositol. 1D-myo-Inositol 3-phosphate + H2O <=> myo-Inositol + Orthophosphate (R01187, EC 3.1.3.25). Catalysed by myo-inositol-1(or 4)-monophosphatase: DXK01_007075.
- D-Glucose => D-Glucose 6-phosphate. ATP + D-Glucose <=> ADP + D-Glucose 6-phosphate (R00299, EC 2.7.1.2). Catalysed by glucokinase: DXK01_002035, DXK01_018955, DXK01_009870, DXK01_000635.

Name of this pathway: Streptomycin biosynthesis - Bacteroides intestinalis
KEGG pathway bis00521
Class: Metabolism > Biosynthesis of other secondary metabolites

Modules complete in this genome:
- dTDP-L-Rha biosynthesis, Glc-1P => dTDP-L-Rha (M00793)
